EMBL GEMs Woeseia oceani XK5: Tyrosine, Tryptophan, and Phenylalanine Metabolism
Organism: Woeseia oceani XK5
20 reactions and 25 genes.
The model file names no subsystems; reactions are grouped by the subsystem or pathway that their identifiers have in BiGG, VMH, KEGG or MetaCyc, so a group may be only a fragment of its pathway.

reaction | equation | compartment | EC | gene rule | PMID
3-deoxy-D-arabino-heptulosonate 7-phosphate synthetase | D-Erythrose 4-phosphate + H2O + Phosphoenolpyruvate → 2-Dehydro-3-deoxy-D-arabino-heptonate 7-phosphate + Phosphate | cytosol | 2.5.1.54 | WP_068615549.1 | -
3-dehydroquinate synthase | 2-Dehydro-3-deoxy-D-arabino-heptonate 7-phosphate → 3-Dehydroquinate + Phosphate | cytosol | 4.2.3.4 | WP_068618494.1 | -
3-dehydroquinate dehydratase, irreversible | 3-Dehydroquinate → 3-Dehydroshikimate + H2O | cytosol | 4.2.1.10 | WP_068617451.1 | -
Shikimate dehydrogenase | 3-Dehydroshikimate + H+ + Nicotinamide adenine dinucleotide phosphate - reduced ⇌ Nicotinamide adenine dinucleotide phosphate + Shikimate | cytosol | 1.1.1.282 | WP_068611725.1 | -
Shikimate kinase | ATP + Shikimate → ADP + H+ + Shikimate 5-phosphate | cytosol | 2.7.1.71 | WP_068618496.1 | -
3-phosphoshikimate 1-carboxyvinyltransferase | Phosphoenolpyruvate + Shikimate 5-phosphate ⇌ 5-O-(1-Carboxyvinyl)-3-phosphoshikimate + Phosphate | cytosol | 2.5.1.19 | WP_068615823.1 | -
Chorismate synthase | 5-O-(1-Carboxyvinyl)-3-phosphoshikimate → Chorismate + Phosphate | cytosol | 4.2.3.5 | WP_068614381.1 | -
Anthranilate synthase | Chorismate + L-Glutamine → Anthranilate + L-Glutamate + H+ + Pyruvate | cytosol | 4.1.3.27 | WP_068618162.1 or WP_068618460.1 or WP_068618462.1 or (WP_068618460.1 and WP_068618462.1) | -
Anthranilate phosphoribosyltransferase | Anthranilate + 5-Phospho-alpha-D-ribose 1-diphosphate → Diphosphate + N-(5-Phospho-D-ribosyl)anthranilate | cytosol | 2.4.2.18 | WP_068618457.1 or WP_068618460.1 or WP_068618462.1 | -
Phosphoribosylanthranilate isomerase (irreversible) | N-(5-Phospho-D-ribosyl)anthranilate → 1-(2-Carboxyphenylamino)-1-deoxy-D-ribulose 5-phosphate | cytosol | 5.3.1.24 | WP_068618453.1 | -
Indole-3-glycerol-phosphate synthase | 1-(2-Carboxyphenylamino)-1-deoxy-D-ribulose 5-phosphate + H+ → C'-(3-Indolyl)-glycerol 3-phosphate + CO2 + H2O | cytosol | 4.1.1.48 | WP_068618455.1 or WP_068618460.1 | -
Tryptophan synthase (indoleglycerol phosphate) | C'-(3-Indolyl)-glycerol 3-phosphate + L-Serine → Glyceraldehyde 3-phosphate + H2O + L-Tryptophan | cytosol | 4.2.1.20 | WP_082990240.1 or (WP_068618451.1 and WP_082990240.1) | -
Tryptophan synthase (indoleglycerol phosphate) | C'-(3-Indolyl)-glycerol 3-phosphate → Glyceraldehyde 3-phosphate + Indole | cytosol | 4.2.1.20 | WP_068618451.1 | -
Tryptophan synthase (indole) | Indole + L-Serine → H2O + L-Tryptophan | cytosol | 4.2.1.20 | WP_082990240.1 | -
Phenylalanine transaminase | 2-Oxoglutarate + L-Phenylalanine ⇌ L-Glutamate + Phenylpyruvate | cytosol | 2.6.1.9 | WP_068615560.1 or WP_068615763.1 or WP_068615805.1 or WP_068616975.1 or WP_068617581.1 or WP_068618346.1 or WP_082990034.1 or WP_082990293.1 | -
Tyrosine transaminase | 2-Oxoglutarate + L-Tyrosine ⇌ 3-(4-Hydroxyphenyl)pyruvate + L-Glutamate | cytosol | 2.6.1.1, 2.6.1.5, 2.6.1.57 | WP_068615560.1 or WP_068615805.1 or WP_068616975.1 or WP_068617581.1 or WP_082990034.1 | -
Indolepyruvate ferredoxin oxidoreductase (phenylpyvurate) | Coenzyme A + Phenylpyruvate + Ferredoxin (oxidized form 4:2) ⇌ CO2 + H+ + Phenylacetyl-CoA + Ferredoxin (reduced form 4:2) | cytosol | - | - | -
Chorismate mutase | Chorismate → Prephenate | cytosol | 5.4.99.5 | WP_068612838.1 or WP_068615825.1 | -
Prephenate dehydrogenase | Nicotinamide adenine dinucleotide + Prephenate → 3-(4-Hydroxyphenyl)pyruvate + CO2 + Nicotinamide adenine dinucleotide - reduced | cytosol | 1.3.1.12 | WP_068612838.1 or WP_068615823.1 | -
Prephenate dehydratase | H+ + Prephenate → CO2 + H2O + Phenylpyruvate | cytosol | 4.2.1.91 | WP_068615825.1 | -

Genes: WP_068618457.1, WP_068618460.1, WP_068618462.1, WP_068618162.1, WP_068612838.1, WP_068615825.1, WP_068614381.1, WP_068615549.1, WP_068618494.1, WP_068617451.1, WP_068618455.1, WP_068615560.1, WP_068615763.1, WP_068615805.1, WP_068616975.1, WP_068617581.1, WP_068618346.1, WP_082990034.1, WP_082990293.1, WP_068615823.1, WP_068618453.1, WP_068611725.1, WP_068618496.1, WP_082990240.1, WP_068618451.1